Complement cascade

Organism: Canis familiaris
Source: Reactome R-CFA-166658; GO: complement activation (GO:0006956)

Inferred computationally, by protein orthology, from the curated human pathway; names of forms and residue numbers follow that pathway's proteins.

Part of: Innate Immune System
Child pathways:
- Regulation of Complement cascade
- Terminal pathway of complement
- Initial triggering of complement
- Activation of C3 and C5

Evidence (PubMed): 9378965, 15476920, 20720586, 15308738, 18579773, 9144462, 20870944, 12914757, 11213801, 6238120, 11298836, 11955431, 16893063, 6696726, 3052276, 16087667, 17699521, 19864605, 21317894, 11560994, 17353285, 11207277, 17635812, 20153254, 21811895, 22523386, 20467445, 20654625, 19302245, 11044372, 19799115, 16751103, 9858517, 21915248, 2522131, 11706063, 18197169, 21205667, 20044478, 9038723, 14698228, 12055245, 16760575, 11067883

Genes (sub-pathways included) (97): 10168, 10404, 11345, 11346, 11986, 12790, 12857, 12900, 13826, 6884, 8711, 9218, A0A8I3NWR3, A0A8I3P1N5, A0A8I3P2M2, A0A8I3P2N6, A0A8I3P3T7, A0A8I3P4X4, A0A8I3P4Y5, A0A8I3P6V2, A0A8I3P941, A0A8I3PD67, A0A8I3PDU9, A0A8I3PL11, A0A8I3PQA6, A0A8I3PT15, A0A8I3PTN6, A0A8I3PUA5, A0A8I3PUN5, A0A8I3PUP2, A0A8I3PUS1, A0A8I3PV91, A0A8I3PVB5, A0A8I3PVC4, A0A8I3PVG3, A0A8I3PWK4, A0A8I3PXN9, A0A8I3PXQ9, A0A8I3PYF1, A0A8I3Q5E2, A0A8I3QCV8, A0A8I3QD99, A0A8I3QE86, A0A8I3QF04, A0A8I3RSN2, A0A8I3S0G9, A0A8I3S0K3, A0A8I3S1U9, A0A8I3S6H5, A0A8I3S9C3, A0A8I3SAS3, A0A8I3SAS7, C1QA, C1QB, C1QC, C1R, C1S, C2, C3, C3AR1, C4BPB, C5, C5AR1, C5AR2, C6, C7, C8A, C8B, C8G, C9, CD19, CD55, CD59, CD81, CFB, CFD, CFH, CFHR5, CFI, CLU, COLEC10, CPB2, CPN1, CPN2, CRP, ELANE, F2, FCN2, LOC100855476, LOC490269, LOC609365, MASP1, MASP2, PROS1, SEBOX, SERPING1, SKIC2